Riboflavin biosynthesis in Thermomonospora umbrina

Class: Cofactor biosynthesis. Proteins placed by automatic annotation (unreviewed entries).

Sub-pathway: 2-hydroxy-3-oxobutyl phosphate from D-ribulose 5-phosphate
Step 1 of 1: 3,4-dihydroxy-2-butanone-4-phosphate synthase (EC 4.1.99.12); GTP cyclohydrolase II (EC 3.5.4.25). Genes: ribBA (DFJ69_5118, A0A3D9T2Y4)
  D-ribulose 5-phosphate = (2S)-2-hydroxy-3-oxobutyl phosphate + formate + H(+) [RHEA:18457]
  GTP + 4 H2O = 2,5-diamino-6-hydroxy-4-(5-phosphoribosylamino)-pyrimidine + formate + 2 phosphate + 3 H(+) [RHEA:23704]

Sub-pathway: riboflavin from 2-hydroxy-3-oxobutyl phosphate and 5-amino-6-(D-ribitylamino)uracil
Step 1 of 2: 6,7-dimethyl-8-ribityllumazine synthase (EC 2.5.1.78). Genes: ribH (DFJ69_5119, A0A3D9SUI8)
  (2S)-2-hydroxy-3-oxobutyl phosphate + 5-amino-6-(D-ribitylamino)uracil = 6,7-dimethyl-8-(1-D-ribityl)lumazine + phosphate + 2 H2O + H(+) [RHEA:26152]
